Organism: Methanobacterium paludis. Proteins placed by automatic annotation (unreviewed entries).

Other members. Genes: MSWAN_1565 (F6D1V2), MSWAN_2009 (F6D759)

Pathway: Fe-Mo cofactor biosynthesis (cofactor biosynthesis) in Methanobacterium paludis.
